One subsystem of EMBL GEMs Flavobacterium soli DSM 19725, a genome-scale metabolic model of Flavobacterium soli DSM 19725: 3 reactions and 4 genes.
The model file names no subsystems; reactions are grouped by the subsystem or pathway that their identifiers have in BiGG, VMH, KEGG or MetaCyc, so a group may be only a fragment of its pathway.

1. Beta-glucosidase, EC 3.2.1.74
   H2O + Cellobiose → 2 D-Glucose  (cytosol)
   Genes: WP_035694412.1

2. Alpha glucosidase, EC 3.2.1.20
   H2O + Maltose → 2 D-Glucose  (cytosol)
   Genes: WP_026706551.1 or WP_084625914.1

3. Maltose phosphorylase, EC 2.4.1.8
   Maltose + Phosphate → D-Glucose + Beta D Glucose 1 phosphate  (cytosol)
   Genes: WP_026704572.1

Subsystem: Starch and sucrose metabolism